L-histidine degradation into L-glutamate in Bordetella genomosp. 8

Class: Amino-acid degradation. Proteins placed by automatic annotation (unreviewed entries).

Sub-pathway: N-formimidoyl-L-glutamate from L-histidine
Step 1 of 3: histidine ammonia-lyase (EC 4.3.1.3). Genes: hutH (CAL12_03655, A0A1W6YFX7)
  L-histidine = trans-urocanate + NH4(+) [RHEA:21232]
Step 2 of 3: urocanate hydratase (EC 4.2.1.49). Genes: hutU (CAL12_16065, A0A1W6YMK8)
  4-imidazolone-5-propanoate = trans-urocanate + H2O [RHEA:13101]
Step 3 of 3: imidazolonepropionase (EC 3.5.2.7). Genes: hutI (CAL12_16055, A0A1W6YUC4)
  4-imidazolone-5-propanoate + H2O = N-formimidoyl-L-glutamate [RHEA:23660]
